Prevotella sp oral taxon 473 str F0040 (ModelSEED/AGORA2_models): Terpenoid backbone biosynthesis
Organism: Alloprevotella sp. oral taxon 473
5 reactions and 2 genes.
The model file names no subsystems; reactions are grouped by the subsystem or pathway that their identifiers have in BiGG, VMH, KEGG or MetaCyc, so a group may be only a fragment of its pathway.

reaction | equation | compartment | EC | gene rule | PMID
DMPPS2r: 4-hydroxy-3-methylbut-2-enyl diphosphate reductase (NADP), reversible | 1-hydroxy-2-methyl-2-(E)-butenyl 4-diphosphate + H+ + NADPH <-> Dimethylallyl diphosphate + H2O + NADP+ | cytoplasm | 1.17.1.2 | HMPREF9999_RS05415 | -
DXPRIr: 1-deoxy-D-xylulose reductoisomerase, reversible | 1-deoxy-D-xylulose 5-phosphate + H+ + NADPH <-> 2-C-methyl-D-erythritol 4-phosphate + NADP+ | cytoplasm | 1.1.1.267 | HMPREF9999_RS00945 | -
IPDPS2: isopentenyl-diphosphateNAD(P)+ oxidoreductase | 1-hydroxy-2-methyl-2-(E)-butenyl 4-diphosphate + H+ + NADPH -> H2O + Isopentenyl diphosphate + NADP+ | cytoplasm | 1.17.1.2 | HMPREF9999_RS05415 | -
HETT: all-trans-Heptaprenyltransferase | all-trans-Heptaprenyl diphosphate + Isopentenyl diphosphate -> all-trans-Octaprenyl diphosphate + Diphosphate | cytoplasm | 2.5.1.90 | - | -
IPFPHS: Hexaprenyl-pyrophosphate-synthase | Farnesyl diphosphate + 3 Isopentenyl diphosphate -> all-trans-Hexaprenyl diphosphate + 3 Diphosphate | cytoplasm | 2.5.1.83 | - | -

Genes: HMPREF9999_RS05415, HMPREF9999_RS00945